Protoporphyrin-IX biosynthesis in Ochrobactrum quorumnocens

Class: Porphyrin-containing compound metabolism. Proteins placed by automatic annotation (unreviewed entries).

Sub-pathway: 5-aminolevulinate from glycine
Step 1 of 1: 5-aminolevulinate synthase (EC 2.3.1.37). Genes: hemA (F3W84_18820, A0A248UL98)
  succinyl-CoA + glycine + H(+) = 5-aminolevulinate + CO2 + CoA [RHEA:12921]

Sub-pathway: coproporphyrinogen-III from 5-aminolevulinate
Step 1 of 4: porphobilinogen synthase (EC 4.2.1.24). Genes: hemB (F3W84_21240, A0A5N1JNT1)
  2 5-aminolevulinate = porphobilinogen + 2 H2O + H(+) [RHEA:24064]
Step 2 of 4: hydroxymethylbilane synthase (EC 2.5.1.61). Genes: hemC (F3W84_06860, A0A5N1JYT2)
  4 porphobilinogen + H2O = hydroxymethylbilane + 4 NH4(+) [RHEA:13185]
Step 4 of 4: uroporphyrinogen decarboxylase (EC 4.1.1.37). Genes: hemE (F3W84_07420, A0A248UL37)
  uroporphyrinogen III + 4 H(+) = coproporphyrinogen III + 4 CO2 [RHEA:19865]

Sub-pathway: protoporphyrinogen-IX from coproporphyrinogen-III (AdoMet route)
Step 1 of 1: coproporphyrinogen dehydrogenase (EC 1.3.98.3). Genes: hemN (F3W84_03215, A0A5N1KBP1)
  coproporphyrinogen III + 2 S-adenosyl-L-methionine = protoporphyrinogen IX + 2 5'-deoxyadenosine + 2 L-methionine + 2 CO2 [RHEA:15425]

Sub-pathway: protoporphyrinogen-IX from coproporphyrinogen-III (O2 route)
Step 1 of 1: coproporphyrinogen oxidase (EC 1.3.3.3). Genes: hemF (F3W84_19725, A0A248UF22)
  coproporphyrinogen III + O2 + 2 H(+) = protoporphyrinogen IX + 2 CO2 + 2 H2O [RHEA:18257]

Sub-pathway: protoporphyrin-IX from protoporphyrinogen-IX
Step 1 of 1. Genes: hemJ (F3W84_07415, A0A248UH39)
  protoporphyrinogen IX + 3 A = protoporphyrin IX + 3 AH2 [RHEA:62000]
